One subsystem of EMBL GEMs Henriciella aquimarina LMG 24711, a genome-scale metabolic model of Henriciella aquimarina LMG 24711: 4 reactions and 2 genes.
The model file names no subsystems; reactions are grouped by the subsystem or pathway that their identifiers have in BiGG, VMH, KEGG or MetaCyc, so a group may be only a fragment of its pathway.

1. Aldehyde dehydrogenase  propanal  NAD
   H2O + NAD+ + Propanal → 2 H+ + NADH + Propionate (n-C3:0)  (cytosol)
   Genes: WP_084396634.1

2. Inositol catabolic reactions  lumped
   ATP + 2-Inosose → ADP + Dihydroxyacetone phosphate + 2 H+ + Malonate semialdehyde  (cytosol)

3. Methyl cis aconitase
   2-Methylcitrate ⇌ Methylisocitrate  (cytosol)

4. Maltodextrin glucosidase  dextrin
   2 H2O + Dextrin → 2 D-Glucose  (cytosol)
   Genes: WP_084398930.1

Genes: WP_084396634.1, WP_084398930.1

Subsystem: Carbohydrates and related molecules